Fatty acid beta-oxidation in Oriolus oriolus

Class: Lipid metabolism. Proteins placed by automatic annotation (unreviewed entries).

Member: carnitine O-palmitoyltransferase (EC 2.3.1.21). Genes: Cpt1a (ORIORI_R09596, A0A7L1PIN6)
  (R)-carnitine + hexadecanoyl-CoA = O-hexadecanoyl-(R)-carnitine + CoA [RHEA:12661]
Member: carnitine O-palmitoyltransferase (EC 2.3.1.21); carnitine O-octanoyltransferase (EC 2.3.1.137). Genes: Cpt2 (ORIORI_R13078, A0A7L1Q5Q0)
  (R)-carnitine + hexadecanoyl-CoA = O-hexadecanoyl-(R)-carnitine + CoA [RHEA:12661]
  octanoyl-CoA + (R)-carnitine = O-octanoyl-(R)-carnitine + CoA [RHEA:17177]
  4,8-dimethylnonanoyl-CoA + (R)-carnitine = O-4,8-dimethylnonanoyl-(R)-carnitine + CoA [RHEA:44860]
  decanoyl-CoA + (R)-carnitine = O-decanoyl-(R)-carnitine + CoA [RHEA:44828]
  (R)-carnitine + octadecanoyl-CoA = O-octadecanoyl-(R)-carnitine + CoA [RHEA:44840]
  tetradecanoyl-CoA + (R)-carnitine = O-tetradecanoyl-(R)-carnitine + CoA [RHEA:44832]
  dodecanoyl-CoA + (R)-carnitine = O-dodecanoyl-R-carnitine + CoA [RHEA:40279]
  eicosanoyl-CoA + (R)-carnitine = O-eicosanoyl-(R)-carnitine + CoA [RHEA:44844]
  (5Z)-tetradecenoyl-CoA + (R)-carnitine = O-(5Z)-tetradecenoyl-(R)-carnitine + CoA [RHEA:44852]
  (9Z)-tetradecenoyl-CoA + (R)-carnitine = O-(9Z)-tetradecenoyl-(R)-carnitine + CoA [RHEA:44848]
  (R)-carnitine + (9Z)-octadecenoyl-CoA = O-(9Z)-octadecenoyl-(R)-carnitine + CoA [RHEA:44856]
Member: enoyl-CoA hydratase (EC 4.2.1.17); long-chain-3-hydroxyacyl-CoA dehydrogenase (EC 1.1.1.211). Genes: Hadha (ORIORI_R01390, A0A7L1Q6I5)
  a (3S)-3-hydroxyacyl-CoA = a (2E)-enoyl-CoA + H2O [RHEA:16105]
  a 4-saturated-(3S)-3-hydroxyacyl-CoA = a (3E)-enoyl-CoA + H2O [RHEA:20724]
  (3S)-hydroxyhexadecanoyl-CoA + NAD(+) = 3-oxohexadecanoyl-CoA + NADH + H(+) [RHEA:31159]
  (3S)-hydroxydecanoyl-CoA + NAD(+) = 3-oxodecanoyl-CoA + NADH + H(+) [RHEA:31187]
  (3S)-hydroxyoctanoyl-CoA + NAD(+) = 3-oxooctanoyl-CoA + NADH + H(+) [RHEA:31195]
  (3S)-hydroxyhexadecanoyl-CoA = (2E)-hexadecenoyl-CoA + H2O [RHEA:31163]
  (3S)-3-hydroxydodecanoyl-CoA + NAD(+) = 3-oxododecanoyl-CoA + NADH + H(+) [RHEA:31179]
  (3S)-hydroxyoctanoyl-CoA = (2E)-octenoyl-CoA + H2O [RHEA:31199]
  (3S)-hydroxytetradecanoyl-CoA + NAD(+) = 3-oxotetradecanoyl-CoA + NADH + H(+) [RHEA:31167]
  (3S)-3-hydroxydodecanoyl-CoA = (2E)-dodecenoyl-CoA + H2O [RHEA:31075]
  a long-chain (3S)-3-hydroxy fatty acyl-CoA + NAD(+) = a long-chain 3-oxo-fatty acyl-CoA + NADH + H(+) [RHEA:52656]
  1'-[1,2-di-(9Z,12Z-octadecadienoyl)-sn-glycero-3-phospho]-3'-[1-(9Z,12Z-octadecadienoyl)-sn-glycero-3-phospho]-glycerol + hexadecanoyl-CoA = 1'-[1,2-di-(9Z,12Z-octadecadienoyl)-sn-glycero-3-phospho]-3'-[1-(9Z,12Z-octadecadienoyl)-2-hexadecanoyl-sn-glycero-3-phospho]-glycerol + CoA [RHEA:43680]
  1'-[1,2-di-(9Z,12Z-octadecadienoyl)-sn-glycero-3-phospho]-3'-[1-(9Z,12Z-octadecadienoyl)-sn-glycero-3-phospho]-glycerol + (9Z,12Z)-octadecadienoyl-CoA = 1',3'-bis-[1,2-di-(9Z,12Z-octadecadienoyl)-sn-glycero-3-phospho]-glycerol + CoA [RHEA:43672]
  1'-[1,2-di-(9Z,12Z-octadecadienoyl)-sn-glycero-3-phospho]-3'-[1-(9Z,12Z-octadecadienoyl)-sn-glycero-3-phospho]-glycerol + (9Z)-octadecenoyl-CoA = 1'-[1,2-di-(9Z,12Z-octadecadienoyl)-sn-glycero-3-phospho]-3'-[1-(9Z,12Z-octadecadienoyl)-2-(9Z-octadecenoyl)-sn-glycero-3-phospho]-glycerol + CoA [RHEA:43676]
Member: carnitine O-octanoyltransferase (EC 2.3.1.137). Genes: Crot (ORIORI_R09547, A0A7L1P0C2)
  octanoyl-CoA + (R)-carnitine = O-octanoyl-(R)-carnitine + CoA [RHEA:17177]
  4,8-dimethylnonanoyl-CoA + (R)-carnitine = O-4,8-dimethylnonanoyl-(R)-carnitine + CoA [RHEA:44860]
Other members. Genes: Hsd17b4 (ORIORI_R04190, A0A7L1P831)
